Organism: Yersinia canariae. Proteins placed by automatic annotation (unreviewed entries).

Member: glycerol-3-phosphate dehydrogenase [NAD(P)(+)] (EC 1.1.1.94); glycerol-3-phosphate dehydrogenase (NAD(+)) (EC 1.1.1.8). Genes: gpsA (F0T03_00415, A0A857EUI3)
  sn-glycerol 3-phosphate + NAD(+) = dihydroxyacetone phosphate + NADH + H(+) [RHEA:11092]
  sn-glycerol 3-phosphate + NADP(+) = dihydroxyacetone phosphate + NADPH + H(+) [RHEA:11096]

Pathway: glycerophospholipid metabolism (membrane lipid metabolism) in Yersinia canariae.
